EMBL GEMs Lentzea guizhouensis DHS C013: Transport, extracellular
Organism: Lentzea guizhouensis DHS C013
40 reactions and 28 genes.
The model file names no subsystems; reactions are grouped by the subsystem or pathway that their identifiers have in BiGG, VMH, KEGG or MetaCyc, so a group may be only a fragment of its pathway.

- 4-Aminobutanoate [extracellular space] + H+ [extracellular space] ⇌ 4-Aminobutanoate [cytosol] + H+ [cytosol]. 4 aminobutyrate reversible transport in via proton symport, encoded by WP_065917671.1.
- Acetaldehyde [extracellular space] ⇌ Acetaldehyde [cytosol]. Acetaldehyde reversible transport, spontaneous (no gene).
- 2-Oxoglutarate [extracellular space] + H+ [extracellular space] ⇌ 2-Oxoglutarate [cytosol] + H+ [cytosol]. 2 oxoglutarate reversible transport via symport, encoded by WP_065916873.1.
- L-Arginine [extracellular space] + H+ [extracellular space] → L-Arginine [cytosol] + H+ [cytosol]. L arganine reversible transport via proton symport, encoded by WP_065913812.1 or WP_065916235.1.
- L-Arginine [extracellular space] ⇌ L-Arginine [cytosol]. ARGtiDF, encoded by WP_065914487.1.
- L-Aspartate [extracellular space] + 2 H+ [extracellular space] → L-Aspartate [cytosol] + 2 H+ [cytosol]. Aspartate transport via proton symport (2 H), encoded by WP_065916913.1.
- Benzoate [extracellular space] ⇌ Benzoate [cytosol]. Benzoate transport (diffusion), spontaneous (no gene).
- CO2 [extracellular space] ⇌ CO2 [cytosol]. CO2 transporter via diffusion, spontaneous (no gene).
- Deoxyadenosine [extracellular space] + H+ [extracellular space] → Deoxyadenosine [cytosol] + H+ [cytosol]. Deoxyadenosine transport in via proton symport, encoded by WP_065917926.1.
- ATP [cytosol] + H2O [cytosol] + Deoxyribose [extracellular space] → ADP [cytosol] + H+ [cytosol] + Phosphate [cytosol] + Deoxyribose [cytosol]. Deoxyribose transport via ABC system, no gene assigned.
- Ethanolamine [extracellular space] ⇌ Ethanolamine [cytosol]. Ethanolamine transport via diffusion  extracellular, no gene assigned.
- Fumarate [extracellular space] + 2 H+ [extracellular space] → Fumarate [cytosol] + 2 H+ [cytosol]. Fumarate transport via proton symport (2 H), encoded by WP_065916913.1.
- D-Glyceraldehyde [extracellular space] ⇌ D-Glyceraldehyde [cytosol]. Glyceraldehyde facilitated diffusion, encoded by WP_083268029.1.
- Glycerol [cytosol] ⇌ Glycerol [extracellular space]. Glycerol transport via channel, encoded by WP_065918317.1 or WP_083268029.1.
- Guanosine [extracellular space] + H+ [extracellular space] → Guanosine [cytosol] + H+ [cytosol]. Guanosine transport in via proton symport, encoded by WP_065917926.1.
- Guanine [extracellular space] + H+ [extracellular space] → Guanine [cytosol] + H+ [cytosol]. Guanine reversible transport via proton symport, encoded by WP_065914997.1.
- H2O [extracellular space] ⇌ H2O [cytosol]. H2O transport via diffusion, spontaneous (no gene).
- Hydrogen sulfide [extracellular space] ⇌ Hydrogen sulfide [cytosol]. H2St, spontaneous (no gene).
- H+ [extracellular space] + Hypoxanthine [extracellular space] → H+ [cytosol] + Hypoxanthine [cytosol]. Hypoxanthine reversible transport via proton symport, encoded by WP_065914997.1.
- H+ [extracellular space] + Potassium [extracellular space] → H+ [cytosol] + Potassium [cytosol]. Potassium reversible transport  via proton symport, encoded by WP_065917987.1 or WP_083268159.1 or (WP_065921359.1 and WP_071812544.1).
- H+ [extracellular space] + L-Lactate [extracellular space] ⇌ H+ [cytosol] + L-Lactate [cytosol]. L lactate reversible transport via proton symport, encoded by WP_065919665.1.
- L-Lysine [extracellular space] ⇌ L-Lysine [cytosol]. LYStiDF, encoded by WP_065914487.1.
- 2 H+ [extracellular space] + L-Malate [extracellular space] → 2 H+ [cytosol] + L-Malate [cytosol]. Malate transport via proton symport (2 H), encoded by WP_065916913.1.
- ATP [cytosol] + H2O [cytosol] + Maltotetraose [extracellular space] → ADP [cytosol] + H+ [cytosol] + Maltotetraose [cytosol] + Phosphate [cytosol]. Maltotetraose transport via ABC system (EC 3.6.3), encoded by WP_065915144.1 and WP_083268773.1 and WP_083268779.1.
- Sodium [cytosol] + H+ [extracellular space] → H+ [cytosol] + Sodium [extracellular space]. Sodium proton antiporter  HNA is 11, encoded by WP_065916860.1 or WP_065918256.1 or WP_065918951.1 or WP_083268930.1.
- Ammonium [extracellular space] ⇌ Ammonium [cytosol]. Ammonia reversible transport, encoded by WP_065921249.1 (can also be spontaneous).
- Nitric oxide [extracellular space] ⇌ Nitric oxide [cytosol]. NO transport (diffusion), no gene assigned.
- O2 [extracellular space] ⇌ O2 [cytosol]. O2 transport  diffusion, spontaneous (no gene).
- Ornithine [extracellular space] ⇌ Ornithine [cytosol]. Ornithine transport via diffusion, encoded by WP_065914487.1.
- H+ [extracellular space] + (R)-Pantothenate [extracellular space] ⇌ H+ [cytosol] + (R)-Pantothenate [cytosol]. Pantothenate reversible transport via proton symport, encoded by WP_065915431.1.
- Sodium [extracellular space] + (R)-Pantothenate [extracellular space] ⇌ Sodium [cytosol] + (R)-Pantothenate [cytosol]. Pantothenate sodium symporter, encoded by WP_083268867.1.
- H+ [extracellular space] + L-Proline [extracellular space] ⇌ H+ [cytosol] + L-Proline [cytosol]. L proline reversible transport via proton symport, encoded by WP_065915590.1.
- Sodium [extracellular space] + L-Proline [extracellular space] → Sodium [cytosol] + L-Proline [cytosol]. Na+/Proline-L symporter, encoded by WP_083268867.1.
- Pyridoxine [extracellular space] ⇌ Pyridoxine [cytosol]. Pyridoxine transport via diffusion, no gene assigned.
- H+ [extracellular space] + Pyruvate [extracellular space] ⇌ H+ [cytosol] + Pyruvate [cytosol]. Pyruvate transport in via proton symport, encoded by WP_065919665.1.
- Spermidine [cytosol] + H+ [extracellular space] → H+ [cytosol] + Spermidine [extracellular space]. Spermidine transport out via proton antiport, encoded by WP_065914479.1.
- 2 H+ [extracellular space] + Succinate [extracellular space] → 2 H+ [cytosol] + Succinate [cytosol]. Succinate transport via proton symport (2 H), encoded by WP_065916913.1.
- H+ [extracellular space] + Succinate [extracellular space] ⇌ H+ [cytosol] + Succinate [cytosol]. Succinate transport via proton symport, encoded by WP_065916184.1.
- Urea [extracellular space] ⇌ Urea [cytosol]. Urea transport via facilitate diffusion, encoded by WP_083268029.1.
- H+ [extracellular space] + Xanthosine [extracellular space] ⇌ H+ [cytosol] + Xanthosine [cytosol]. Xanthosine transport in via proton symport, encoded by WP_065917926.1.

Genes: WP_065917671.1, WP_065916873.1, WP_065913812.1, WP_065916235.1, WP_065914487.1, WP_065916913.1, WP_065917926.1, WP_083268029.1, WP_065918317.1, WP_065914997.1, WP_065917987.1, WP_083268159.1, WP_065921359.1, WP_071812544.1, WP_065919665.1, WP_065915144.1, WP_083268773.1, WP_083268779.1, WP_065916860.1, WP_065918256.1, WP_065918951.1, WP_083268930.1, WP_065921249.1, WP_065915431.1, WP_083268867.1, WP_065915590.1, WP_065914479.1, WP_065916184.1